Glycolysis in Rhizobium grahamii CCGE 502

Class: Carbohydrate degradation. Proteins placed by automatic annotation (unreviewed entries).

Sub-pathway: D-glyceraldehyde 3-phosphate and glycerone phosphate from D-glucose
Step 2 of 4: glucose-6-phosphate isomerase (EC 5.3.1.9). Genes: pgi (RGCCGE502_02486, S3I4S7)
  alpha-D-glucose 6-phosphate = beta-D-fructose 6-phosphate [RHEA:11816]
Step 3 of 4: diphosphate--fructose-6-phosphate 1-phosphotransferase (EC 2.7.1.90). Genes: pfp (RGCCGE502_12564, S3HI04)
  beta-D-fructose 6-phosphate + diphosphate = beta-D-fructose 1,6-bisphosphate + phosphate + H(+) [RHEA:13613]
Step 4 of 4: fructose-bisphosphate aldolase (EC 4.1.2.13). Genes: RGCCGE502_26213 (S3H971)
  beta-D-fructose 1,6-bisphosphate = D-glyceraldehyde 3-phosphate + dihydroxyacetone phosphate [RHEA:14729]

Sub-pathway: D-glyceraldehyde 3-phosphate from glycerone phosphate
Step 1 of 1: triose-phosphate isomerase (EC 5.3.1.1). Genes: tpiA (RGCCGE502_09865, S3HIZ0), tpiA (RGCCGE502_27187, S3HNW5)
  D-glyceraldehyde 3-phosphate = dihydroxyacetone phosphate [RHEA:18585]

Sub-pathway: pyruvate from D-glyceraldehyde 3-phosphate
Step 2 of 5: phosphoglycerate kinase (EC 2.7.2.3). Genes: pgk (RGCCGE502_26218, S3I7R0)
  (2R)-3-phosphoglycerate + ATP = (2R)-3-phospho-glyceroyl phosphate + ADP [RHEA:14801]
Step 3 of 5: phosphoglycerate mutase (2,3-diphosphoglycerate-dependent) (EC 5.4.2.11); phosphoglycerate mutase (2,3-diphosphoglycerate-independent) (EC 5.4.2.12). Genes: gpmA (RGCCGE502_01176, S3IMB3)
  (2R)-2-phosphoglycerate = (2R)-3-phosphoglycerate [RHEA:15901]
Step 4 of 5: phosphopyruvate hydratase (EC 4.2.1.11). Genes: eno (RGCCGE502_08995, S3HKF7)
  (2R)-2-phosphoglycerate = phosphoenolpyruvate + H2O [RHEA:10164]
Step 5 of 5: pyruvate kinase (EC 2.7.1.40). Genes: RGCCGE502_26013 (S3H939)
  pyruvate + ATP = phosphoenolpyruvate + ADP + H(+) [RHEA:18157]

Not placed at a step:
Other members. Genes: RGCCGE502_30283 (S3H7J0)
